Cobalamin transport and metabolism - Nonlabens dokdonensis
KEGG pathway ndo04980
Organism: Nonlabens dokdonensis (Prokaryotes > Bacteria > Bacteroidota > Nonlabens)
Derived from the reference map by orthology, which does not show that the pathway is active here.
Class: Organismal Systems > Digestive system

## Interactions and regulation (reference wiring, genes placed by orthology)
  Key: -> activation, -| inhibition, => induced expression, =| repressed expression, --- binding, -+- dissociation, ..> indirect effect, -/- lost interaction, ... state change.
  DDD_0055 [MMAB] -> Cob(II)alamin (binding/association)
  Cobamide coenzyme -> mutA/mutB
  Cobamide coenzyme --- argK
  argK --- mutA/mutB

## Genes
  DDD_0055: cobalamin adenosyltransferase [K00798; EC 2.5.1.17]
  argK (DDD_0061): ArgK protein [K07588; EC 3.6.5.-]
  mutA (DDD_3355): putative methylmalonyl-CoA mutase small subunit (MCM-beta) [K01847; EC 5.4.99.2]
  mutB (DDD_3360): methylmalonyl-CoA mutase large subunit [K01847; EC 5.4.99.2]
  DDD_1817: 5-methyltetrahydrofolate--homocysteine methyltransferase [K00548; EC 2.1.1.13]
  DDD_1818: 5-methyltetrahydrofolate:homocysteine methyltransferase-cobalamin binding domain protein [K00548; EC 2.1.1.13]
